Peptidoglycan biosynthesis in Paenibacillus popilliae ATCC 14706

Class: Cell wall biogenesis. Proteins placed by automatic annotation (unreviewed entries).

Member: D-alanine--D-alanine ligase (EC 6.3.2.4). Genes: ddl (PPOP_0117, M9LF23), ddl (PPOP_1540, M9M4J0)
  2 D-alanine + ATP = D-alanyl-D-alanine + ADP + phosphate + H(+) [RHEA:11224]
Member: UDP-N-acetylmuramate dehydrogenase (EC 1.3.1.98). Genes: murB (PPOP_2276, M9M631)
  UDP-N-acetyl-alpha-D-muramate + NADP(+) = UDP-N-acetyl-3-O-(1-carboxyvinyl)-alpha-D-glucosamine + NADPH + H(+) [RHEA:12248]
Member: glutamate racemase (EC 5.1.1.3). Genes: murI (PPOP_0196, M9M1A5)
  L-glutamate = D-glutamate [RHEA:12813]
Member: UDP-N-acetylmuramoyl-L-alanine--D-glutamate ligase (EC 6.3.2.9). Genes: murD (PPOP_2279, M9LQ86)
  UDP-N-acetyl-alpha-D-muramoyl-L-alanine + D-glutamate + ATP = UDP-N-acetyl-alpha-D-muramoyl-L-alanyl-D-glutamate + ADP + phosphate + H(+) [RHEA:16429]
Member: UDP-N-acetylglucosamine 1-carboxyvinyltransferase (EC 2.5.1.7). Genes: murA (PPOP_2275, M9LAY2), murA (PPOP_0869, M9LZ40), murA (PPOP_0318, M9M1J5)
  phosphoenolpyruvate + UDP-N-acetyl-alpha-D-glucosamine = UDP-N-acetyl-3-O-(1-carboxyvinyl)-alpha-D-glucosamine + phosphate [RHEA:18681]
Member: UDP-N-acetylmuramate--L-alanine ligase (EC 6.3.2.8). Genes: murC (PPOP_0743, M9M2K6), murC (PPOP_3562, M9M4Y6)
  UDP-N-acetyl-alpha-D-muramate + L-alanine + ATP = UDP-N-acetyl-alpha-D-muramoyl-L-alanine + ADP + phosphate + H(+) [RHEA:23372]
Member: UDP-N-acetylmuramoyl-L-alanyl-D-glutamate--2,6-diaminopimelate ligase (EC 6.3.2.13). Genes: murE (PPOP_2282, M9M1U5)
  UDP-N-acetyl-alpha-D-muramoyl-L-alanyl-D-glutamate + meso-2,6-diaminopimelate + ATP = UDP-N-acetyl-alpha-D-muramoyl-L-alanyl-gamma-D-glutamyl-meso-2,6-diaminopimelate + ADP + phosphate + H(+) [RHEA:23676]
Member: UDP-N-acetylmuramoyl-tripeptide--D-alanyl-D-alanine ligase (EC 6.3.2.10). Genes: murF (PPOP_2281, M9M634)
  D-alanyl-D-alanine + UDP-N-acetyl-alpha-D-muramoyl-L-alanyl-gamma-D-glutamyl-meso-2,6-diaminopimelate + ATP = UDP-N-acetyl-alpha-D-muramoyl-L-alanyl-gamma-D-glutamyl-meso-2,6-diaminopimeloyl-D-alanyl-D-alanine + ADP + phosphate + H(+) [RHEA:28374]
Member: phospho-N-acetylmuramoyl-pentapeptide-transferase (EC 2.7.8.13). Genes: mraY (PPOP_2280, M9LAY5)
  UDP-N-acetyl-alpha-D-muramoyl-L-alanyl-gamma-D-glutamyl-meso-2,6-diaminopimeloyl-D-alanyl-D-alanine + di-trans,octa-cis-undecaprenyl phosphate = di-trans,octa-cis-undecaprenyl diphospho-N-acetyl-alpha-D-muramoyl-L-alanyl-D-glutamyl-meso-2,6-diaminopimeloyl-D-alanyl-D-alanine + UMP [RHEA:28386]
Member: undecaprenyldiphospho-muramoylpentapeptide beta-N-acetylglucosaminyltransferase (EC 2.4.1.227). Genes: murG (PPOP_2277, M9M1U0)
  di-trans,octa-cis-undecaprenyl diphospho-N-acetyl-alpha-D-muramoyl-L-alanyl-D-glutamyl-meso-2,6-diaminopimeloyl-D-alanyl-D-alanine + UDP-N-acetyl-alpha-D-glucosamine = di-trans,octa-cis-undecaprenyl diphospho-[N-acetyl-alpha-D-glucosaminyl-(1->4)]-N-acetyl-alpha-D-muramoyl-L-alanyl-D-glutamyl-meso-2,6-diaminopimeloyl-D-alanyl-D-alanine + UDP + H(+) [RHEA:31227]
Other members. Genes: PPOP_3125 (M9LKB6), PPOP_0831 (M9LMQ3), PPOP_0902 (M9LMV1), PPOP_1878 (M9LPL7), PPOP_3334 (M9M4C2)
